# Amino sugar and nucleotide sugar metabolism - Leptothermofonsia sichuanensis
KEGG pathway lsk00520
Organism: Leptothermofonsia sichuanensis (Prokaryotes > Bacteria > Cyanobacteriota > Leptothermofonsia)
Projected from a reference pathway through KEGG orthologs, so not all of it need apply to this organism.
Class: Metabolism > Glycan biosynthesis and metabolism

[UDP-MurNAc biosynthesis, Fru-6P => UDP-MurNAc (module M00995, complete in this genome)]
1. D-Fructose 6-phosphate => D-Glucosamine 6-phosphate. L-Glutamine + D-Fructose 6-phosphate <=> L-Glutamate + D-Glucosamine 6-phosphate (R00768, EC 2.6.1.16). Catalysed by glutamine---fructose-6-phosphate transaminase (isomerizing): glmS (J5X98_21975).
2. D-Glucosamine 6-phosphate <=> alpha-D-Glucosamine 1-phosphate. alpha-D-Glucosamine 1-phosphate <=> D-Glucosamine 6-phosphate (R02060, EC 5.4.2.10). Catalysed by phosphoglucosamine mutase: J5X98_27685.
3. alpha-D-Glucosamine 1-phosphate => N-Acetyl-alpha-D-glucosamine 1-phosphate. Acetyl-CoA + alpha-D-Glucosamine 1-phosphate <=> CoA + N-Acetyl-alpha-D-glucosamine 1-phosphate (R05332, EC 2.3.1.157). Catalysed by bifunctional UDP-N-acetylglucosamine pyrophosphorylase / glucosamine-1-phosphate N-acetyltransferase: glmU (J5X98_01650).
4. N-Acetyl-alpha-D-glucosamine 1-phosphate => UDP-N-acetyl-alpha-D-glucosamine. UTP + N-Acetyl-alpha-D-glucosamine 1-phosphate <=> Diphosphate + UDP-N-acetyl-alpha-D-glucosamine (R00416, EC 2.7.7.23). Catalysed by bifunctional UDP-N-acetylglucosamine pyrophosphorylase / glucosamine-1-phosphate N-acetyltransferase: glmU.
5. UDP-N-acetyl-alpha-D-glucosamine => UDP-N-acetyl-3-(1-carboxyvinyl)-D-glucosamine. Phosphoenolpyruvate + UDP-N-acetyl-alpha-D-glucosamine <=> UDP-N-acetyl-3-(1-carboxyvinyl)-D-glucosamine + Orthophosphate (R00660, EC 2.5.1.7). Catalysed by UDP-N-acetylglucosamine 1-carboxyvinyltransferase: murA (J5X98_09355).
6. UDP-N-acetyl-3-(1-carboxyvinyl)-D-glucosamine => UDP-N-acetylmuramate. UDP-N-acetylmuramate + NAD+ <=> UDP-N-acetyl-3-(1-carboxyvinyl)-D-glucosamine + NADH + H+ (R03191, EC 1.3.1.98). Catalysed by UDP-N-acetylmuramate dehydrogenase: murB (J5X98_19775). Alternatively: UDP-N-acetylmuramate + NADP+ <=> UDP-N-acetyl-3-(1-carboxyvinyl)-D-glucosamine + NADPH + H+ (R03192, EC 1.3.1.98). Catalysed by UDP-N-acetylmuramate dehydrogenase: murB.

[UDP-Glc biosynthesis, Glc => UDP-Glc (module M00549, complete in this genome)]
1. alpha-D-Glucose => alpha-D-Glucose 6-phosphate. ATP + alpha-D-Glucose <=> ADP + alpha-D-Glucose 6-phosphate (R01786, EC 2.7.1.2). Catalysed by glucokinase: J5X98_02190; glucokinase: J5X98_09430. Alternatively: Polyphosphate + alpha-D-Glucose <=> Polyphosphate + alpha-D-Glucose 6-phosphate (R02189, EC 2.7.1.63). Catalysed by polyphosphate glucokinase: J5X98_14495.
2. alpha-D-Glucose 6-phosphate <=> D-Glucose 1-phosphate. D-Glucose 1-phosphate <=> alpha-D-Glucose 6-phosphate (R00959, EC 5.4.2.2). Catalysed by phosphoglucomutase: J5X98_10240, pgm (J5X98_20870).
3. D-Glucose 1-phosphate <=> UDP-glucose. Reaction R00289. No gene is listed for this step.

[GDP-Man biosynthesis, Fru-6P => GDP-Man (module M01000, complete in this genome)]
1. D-Fructose 6-phosphate <=> D-Mannose 6-phosphate. D-Mannose 6-phosphate <=> D-Fructose 6-phosphate (R00772, EC 5.3.1.8). Catalysed by mannose-6-phosphate isomerase: J5X98_12560, J5X98_15675.
2. D-Mannose 6-phosphate <=> D-Mannose 1-phosphate (R01818, EC 5.4.2.8). Catalysed by mannose-1-phosphate guanylyltransferase / phosphomannomutase: J5X98_13035.
3. D-Mannose 1-phosphate <=> GDP-mannose. GTP + D-Mannose 1-phosphate <=> Diphosphate + GDP-mannose (R00885, EC 2.7.7.13). Catalysed by mannose-1-phosphate guanylyltransferase: J5X98_24130; mannose-1-phosphate guanylyltransferase: J5X98_10010; mannose-1-phosphate guanylyltransferase / phosphomannomutase: J5X98_13035.

[UDP-Gal biosynthesis, Gal => UDP-Gal (module M00554, complete in this genome)]
1. alpha-D-Galactose => alpha-D-Galactose 1-phosphate. ATP + alpha-D-Galactose <=> ADP + alpha-D-Galactose 1-phosphate (R01092, EC 2.7.1.6). Catalysed by galactokinase: galK (J5X98_09995).
2. alpha-D-Galactose 1-phosphate <=> UDP-alpha-D-galactose. UDP-glucose + alpha-D-Galactose 1-phosphate <=> D-Glucose 1-phosphate + UDP-alpha-D-galactose (R00955, EC 2.7.7.12). Catalysed by UDPglucose--hexose-1-phosphate uridylyltransferase: galT (J5X98_21605).

[UDP-GlcA/GalA biosynthesis, UDP-Glc => UDP-GlcA => UDP-GalA (module M00999, complete in this genome)]
1. UDP-glucose => UDP-glucuronate. UDP-glucose + H2O + 2 NAD+ <=> UDP-glucuronate + 2 NADH + 2 H+ (R00286, EC 1.1.1.22). Catalysed by UDPglucose 6-dehydrogenase: J5X98_20540, J5X98_20815.
2. UDP-glucuronate <=> UDP-D-galacturonate (R01385, EC 5.1.3.6). Catalysed by UDP-glucuronate 4-epimerase: J5X98_20505, J5X98_24640.

[Further reactions]
1,6-Anhydro-N-acetyl-beta-muramate => N-Acetylmuramic acid 6-phosphate. ATP + 1,6-Anhydro-N-acetyl-beta-muramate + H2O <=> ADP + N-Acetylmuramic acid 6-phosphate (R12755, EC 2.7.1.170). Catalysed by anhydro-N-acetylmuramic acid kinase: J5X98_22885.
UDP-glucuronate => UDP-D-xylose. UDP-glucuronate <=> UDP-D-xylose + CO2 (R01384, EC 4.1.1.35). Catalysed by UDP-glucuronate decarboxylase: J5X98_20820.
UDP-glucose <=> UDP-alpha-D-galactose (R00291, EC 5.1.3.2). Catalysed by UDP-glucose 4-epimerase: galE (J5X98_17260).
UDP-N-acetyl-alpha-D-glucosamine <=> UDP-N-acetyl-D-mannosamine (R00420, EC 5.1.3.14). Catalysed by UDP-N-acetylglucosamine 2-epimerase (non-hydrolysing): wecB (J5X98_27195).
N-Acetyl-D-mannosamine 6-phosphate <=> N-Acetyl-D-glucosamine 6-phosphate. N-Acetyl-D-glucosamine 6-phosphate <=> N-Acetyl-D-mannosamine 6-phosphate (R02087, EC 5.1.3.9). Catalysed by N-acylglucosamine-6-phosphate 2-epimerase: J5X98_19975.
N-Acetyl-D-glucosamine 6-phosphate => D-Glucosamine 6-phosphate. N-Acetyl-D-glucosamine 6-phosphate + H2O <=> D-Glucosamine 6-phosphate + Acetate (R02059, EC 3.5.1.25). Catalysed by N-acetylglucosamine-6-phosphate deacetylase: nagA (J5X98_16370).
N-Acetylmuramic acid 6-phosphate <=> N-Acetyl-D-glucosamine 6-phosphate. (R)-Lactate + N-Acetyl-D-glucosamine 6-phosphate <=> N-Acetylmuramic acid 6-phosphate + H2O (R08555, EC 4.2.1.126). Catalysed by N-acetylmuramic acid 6-phosphate etherase: murQ (J5X98_10250).
alpha-D-Glucose 6-phosphate <=> beta-D-Fructose 6-phosphate (R02740, EC 5.3.1.9). Catalysed by glucose-6-phosphate isomerase: J5X98_16220.
alpha-D-Glucose 6-phosphate <=> D-Fructose 6-phosphate (R13199, EC 5.3.1.9). Catalysed by glucose-6-phosphate isomerase: J5X98_16220.
D-Glucose 1-phosphate <=> ADP-glucose. ATP + D-Glucose 1-phosphate <=> Diphosphate + ADP-glucose (R00948, EC 2.7.7.27). Catalysed by glucose-1-phosphate adenylyltransferase: J5X98_12235.
D-Glucose 1-phosphate <=> CDP-glucose. CTP + D-Glucose 1-phosphate <=> Diphosphate + CDP-glucose (R00956, EC 2.7.7.33). Catalysed by glucose-1-phosphate cytidylyltransferase: J5X98_06835.
UDP-glucose => UDP-6-sulfoquinovose. UDP-glucose + Sulfite <=> UDP-6-sulfoquinovose + H2O (R05775, EC 3.13.1.1). Catalysed by UDP-sulfoquinovose synthase: J5X98_02480.
GDP-L-fucose <=> GDP-4-dehydro-6-deoxy-D-mannose. GDP-L-fucose + NADP+ <=> GDP-4-dehydro-6-deoxy-D-mannose + NADPH + H+ (R05692, EC 1.1.1.271). Catalysed by GDP-L-fucose synthase: J5X98_17220.
D-Fructose => D-Fructose 6-phosphate. ATP + D-Fructose <=> ADP + D-Fructose 6-phosphate (R00760, EC 2.7.1.4). Catalysed by fructokinase: J5X98_03730.

[Other genes on the map]
gmd (J5X98_05970): GDP-mannose 4,6-dehydratase [K01711; EC 4.2.1.47]
gmd (J5X98_06630): GDP-mannose 4,6-dehydratase [K01711; EC 4.2.1.47]
rfbG (J5X98_06860): CDP-glucose 4,6-dehydratase [K01709; EC 4.2.1.45]
J5X98_02940: NAD-dependent epimerase/dehydratase family protein [K12454; EC 5.1.3.10]
J5X98_02950: NAD-dependent epimerase/dehydratase family protein [K12454; EC 5.1.3.10]

[Modules complete in this genome]
UDP-Glc biosynthesis, Glc => UDP-Glc (M00549)
UDP-Gal biosynthesis, Gal => UDP-Gal (M00554)
UDP-GlcNAc biosynthesis, prokaryotes, Fru-6P => UDP-GlcNAc (M00909)
UDP-MurNAc biosynthesis, Fru-6P => UDP-MurNAc (M00995)
UDP-GlcA/GalA biosynthesis, UDP-Glc => UDP-GlcA => UDP-GalA (M00999)
GDP-Man biosynthesis, Fru-6P => GDP-Man (M01000)
